Organism: Arabidopsis thaliana
Source: MapMan bin assignment (PLAZA 5.0)

Genes assigned to this bin (1):
- AT2G01640 (ribosome biogenesis protein)

MapMan bin: Protein biosynthesis > ribosome biogenesis > rRNA biosynthesis > ITS1 rRNA removal > pre-rRNA cleavage factor (SLX9)
Identifier: 17.1.1.8.2
Parent bin: Protein biosynthesis > ribosome biogenesis > rRNA biosynthesis > ITS1 rRNA removal
